MapMan bin: Chromatin organisation > DNA methylation > ROS1-mediated DNA demethylation > regulatory factor (MEM1)
Species: Brassica napus
Database: MapMan bin assignment (PLAZA 5.0)
Identifier: 12.5.3.3
Parent bin: Chromatin organisation > DNA methylation > ROS1-mediated DNA demethylation

Genes assigned to this bin (2):
- A08p04290
- C08p04560
